# Ether lipid metabolism - Klebsiella pasteurii
KEGG pathway kpas00565
Organism: Klebsiella pasteurii (Prokaryotes > Bacteria > Enterobacteria > Klebsiella)
The steps and any description are KEGG's general ones. This genome's genes are matched to them by orthology.
Class: Metabolism > Lipid metabolism

[Reactions]
O-1-Alk-1-enyl-2-acyl-sn-glycero-3-phosphoethanolamine => 1-(1-Alkenyl)-sn-glycero-3-phosphoethanolamine. O-1-Alk-1-enyl-2-acyl-sn-glycero-3-phosphoethanolamine + H2O <=> 1-(1-Alkenyl)-sn-glycero-3-phosphoethanolamine + Carboxylate (R07379, EC 3.1.1.4). Catalysed by phospholipase A1/A2: pldA (LUW96_07700).
1-Radyl-2-acyl-sn-glycero-3-phosphocholine => 1-Organyl-2-lyso-sn-glycero-3-phosphocholine. 1-Radyl-2-acyl-sn-glycero-3-phosphocholine + H2O <=> 1-Organyl-2-lyso-sn-glycero-3-phosphocholine + Carboxylate (R07387, EC 3.1.1.4). Catalysed by phospholipase A1/A2: pldA.

[Compounds on the reference map, across all species]
sn-Glycero-3-phosphocholine; Plasmenylcholine; sn-Glycero-3-phosphoethanolamine; 2-Acetyl-1-alkyl-sn-glycero-3-phosphate; 1-Alkyl-sn-glycerol; 1-Alkyl-2-acylglycerol; Acylglycerone phosphate; 1-Alkenyl-2-acylglycerol; O-Alkylglycerone phosphate; 1-Alkyl-2-acetyl-sn-glycerol; 1-Alkyl-sn-glycero-3-phosphate; 1-Organyl-2-lyso-sn-glycero-3-phosphocholine; 1-O-Alkyl-2-acetyl-3-acyl-sn-glycerol; 1-Alkyl-2-acylglycerophosphoethanolamine; 1-(1-Alkenyl)-sn-glycero-3-phosphocholine; 2-Acetyl-1-alkyl-sn-glycero-3-phosphocholine; 1-(1-Alkenyl)-sn-glycero-3-phosphoethanolamine; O-1-Alk-1-enyl-2-acyl-sn-glycero-3-phosphoethanolamine; 1-Radyl-2-acyl-sn-glycero-3-phosphocholine; 2-Acyl-1-alkyl-sn-glycero-3-phosphate; 1-(1-Alkenyl)-sn-glycerol; 1-(1-Alkenyl)-sn-glycero-3-phosphate; 2-Acyl-1-(1-alkenyl)-sn-glycero-3-phosphate; Seminolipid; Galactosyl-1-alkyl-2-acylglycerol

[Related pathways]
Glycerophospholipid metabolism
